One subsystem of EMBL GEMs Prosthecomicrobium hirschii 16, a genome-scale metabolic model of Prosthecomicrobium hirschii 16: 4 reactions and 4 genes.
The model file names no subsystems; reactions are grouped by the subsystem or pathway that their identifiers have in BiGG, VMH, KEGG or MetaCyc, so a group may be only a fragment of its pathway.

reaction | equation | compartment | EC | gene rule | PMID
Glycerol-3-phosphate dehydrogenase (FAD) | FAD + Glycerol 3-phosphate => Dihydroxyacetone phosphate + FADH2 | cytosol | 1.1.99.5 | WP_054360009.1 | -
Inositol 2-dehydrogenase | Myo-Inositol + NAD+ => H+ + NADH + 2-Inosose | cytosol | 1.1.1.18 | WP_054359953.1 | -
3-oxoacid CoA-transferase (Succinyl-CoA: acetoacetate) | Acetoacetate + Succinyl-CoA => Acetoacetyl-CoA + Succinate | cytosol | 2.8.3.5 | WP_054361155.1 | -
Pyruvate,phosphate dikinase. | ATP + Phosphate + Pyruvate => AMP + H+ + Phosphoenolpyruvate + Diphosphate | cytosol | 2.7.9.1 | WP_054360656.1 | -

Subsystem: Central Metabolism